Riboflavin biosynthesis in Amycolatopsis methanolica 239

Class: Cofactor biosynthesis. Proteins placed by automatic annotation (unreviewed entries).

Sub-pathway: 2-hydroxy-3-oxobutyl phosphate from D-ribulose 5-phosphate
Step 1 of 1: 3,4-dihydroxy-2-butanone-4-phosphate synthase (EC 4.1.99.12). Genes: ribA (AMETH_2413, A0A076MUW8)
  D-ribulose 5-phosphate = (2S)-2-hydroxy-3-oxobutyl phosphate + formate + H(+) [RHEA:18457]
Step 1 of 1: 3,4-dihydroxy-2-butanone-4-phosphate synthase (EC 4.1.99.12); GTP cyclohydrolase II (EC 3.5.4.25). Genes: ribA (AMETH_4636, A0A076MV31), ribA (AMETH_4128, A0A076N033)
  D-ribulose 5-phosphate = (2S)-2-hydroxy-3-oxobutyl phosphate + formate + H(+) [RHEA:18457]
  GTP + 4 H2O = 2,5-diamino-6-hydroxy-4-(5-phosphoribosylamino)-pyrimidine + formate + 2 phosphate + 3 H(+) [RHEA:23704]

Sub-pathway: 5-amino-6-(D-ribitylamino)uracil from GTP
Step 1 of 4: GTP cyclohydrolase II (EC 3.5.4.25). Genes: ribA (AMETH_3286, A0A076MR60)
  GTP + 4 H2O = 2,5-diamino-6-hydroxy-4-(5-phosphoribosylamino)-pyrimidine + formate + 2 phosphate + 3 H(+) [RHEA:23704]
Step 2 of 4: diaminohydroxyphosphoribosylaminopyrimidine deaminase (EC 3.5.4.26); 5-amino-6-(5-phosphoribosylamino)uracil reductase (EC 1.1.1.193). Genes: AMETH_5100 (A0A076N5E5)
  2,5-diamino-6-hydroxy-4-(5-phosphoribosylamino)-pyrimidine + H2O + H(+) = 5-amino-6-(5-phospho-D-ribosylamino)uracil + NH4(+) [RHEA:21868]
  5-amino-6-(5-phospho-D-ribitylamino)uracil + NADP(+) = 5-amino-6-(5-phospho-D-ribosylamino)uracil + NADPH + H(+) [RHEA:17845]

Sub-pathway: riboflavin from 2-hydroxy-3-oxobutyl phosphate and 5-amino-6-(D-ribitylamino)uracil
Step 1 of 2: 6,7-dimethyl-8-ribityllumazine synthase (EC 2.5.1.78). Genes: ribH (AMETH_4127, A0A076MTZ0)
  (2S)-2-hydroxy-3-oxobutyl phosphate + 5-amino-6-(D-ribitylamino)uracil = 6,7-dimethyl-8-(1-D-ribityl)lumazine + phosphate + 2 H2O + H(+) [RHEA:26152]

Not placed at a step:
Other members. Genes: ribA (AMETH_4612, A0A076MVH5)
